ascorbate recycling (cytosolic) in Fistulifera solaris
Subsystem of 16bestgem Fistulifera solaris, a genome-scale metabolic model of Fistulifera solaris. It holds 4 reactions and 9 genes.

- 2 monodehydroascorbate radical + NADH -> H+ + 2 L-ascorbate + NAD+ in the cytosol. monodehydroascorbate reductase (NADH), encoded by FisN_3Lh482.
- an oxidized electron carrier + 2 L-ascorbate + 2 H+ -> a reduced two electron carrier + 2 monodehydroascorbate radical in the cytosol. ascorbate oxidase, no gene assigned.
- 2 monodehydroascorbate radical -> L-ascorbate + dehydroascorbate + 2 H+ in the cytosol. rxn02280, no gene assigned.
- dehydroascorbate + 2 glutathione -> L-ascorbate + glutathione disulfide in the cytosol. Glutathione:dehydroascorbate oxidoreductase, encoded by (FisN_11Lh214 and FisN_3Hh316 and FisN_3Lh316 and FisN_11Hh214) or (FisN_25Hh048 and FisN_25Lh048) or (FisN_10Lu348) or (FisN_5Hu383).